Carbohydrate-active enzymes of one genome, by CAZy family (locus or protein name [GenBank protein]).
Glycoside Hydrolases (GH) in 29 proteins; GlycosylTransferases (GT) in 39 proteins; Polysaccharide Lyases (PL) in 1 proteins; Carbohydrate Esterases (CE) in 4 proteins; Auxiliary Activitys (AA) in 1 proteins; Carbohydrate-Binding Modules (CBM) in 15 proteins

GH3
  G8A07_07370 (NagZ) [QPF72770.1]
  G8A07_03765 (NagZ) [QPF76411.1]
GH9
  G8A07_06460 [QPF72605.1]
GH15
  G8A07_23435 [QPF75576.1]
GH18
  G8A07_03470 [QPF72081.1]
GH19
  G8A07_24475 [QPF75760.1]
  G8A07_24490 [QPF75762.1]
GH20
  G8A07_24465 [QPF75758.1]
GH23
  G8A07_13605 [QPF73852.1]
  G8A07_20965 [QPF75142.1]
  G8A07_04795 [QPF76424.1]
  G8A07_15720 [QPF74223.1]
  G8A07_06255 [QPF72571.1]
  G8A07_16770 [QPF74408.1]
GH23+CBM50+CBM50
  G8A07_19170 [QPF74830.1]
GH31+CBM32+CBM51
  G8A07_00170 [QPF76347.1]
GH73
  G8A07_15375 (FlgJ) [QPF74156.1]
  G8A07_09585 (FlgJ) [QPF73147.1]
GH102
  G8A07_03605 [QPF72105.1]
GH103
  G8A07_10770 (MltB) [QPF73352.1]
GH109
  G8A07_00150 [QPF71485.1]
GH186
  G8A07_24760 [QPF75803.1]
GHnc
  G8A07_03775 [QPF72134.1]
  G8A07_14185 (MltG) [QPF73955.1]
GT1
  G8A07_12625 [QPF73683.1]
GT2
  G8A07_12770 [QPF73708.1]
  G8A07_09460 [QPF73125.1]
  G8A07_24765 (MdoH) [QPF75804.1]
  G8A07_12735 [QPF76584.1]
  G8A07_20725 [QPF75099.1]
  G8A07_07195 [QPF72738.1]
GT4
  G8A07_12705 [QPF76583.1]
  G8A07_23350 [QPF75562.1]
  G8A07_07070 [QPF72713.1]
  G8A07_20710 [QPF75096.1]
  G8A07_12690 [QPF73695.1]
  G8A07_07100 [QPF72719.1]
  G8A07_12510 [QPF73665.1]
  G8A07_12755 [QPF73705.1]
  G8A07_20705 [QPF75095.1]
  G8A07_07075 [QPF72714.1]
  G8A07_12700 [QPF76582.1]
  G8A07_17745 [QPF74576.1]
GT9
  G8A07_12515 [QPF73666.1]
GT19
  G8A07_19470 (LpxB) [QPF74884.1]
GT20
  G8A07_23430 [QPF76787.1]
GT28
  G8A07_21995 (MurG) [QPF75328.1]
GT30
  G8A07_13455 [QPF73826.1]
GT41
  G8A07_09445 [QPF73122.1]
  G8A07_13040 [QPF73758.1]
GT51
  G8A07_11320 [QPF76557.1]
  G8A07_06425 (MtgA) [QPF76462.1]
  G8A07_06025 [QPF72532.1]
  G8A07_08960 (PbpC) [QPF73031.1]
GT84+GH189+GH94
  G8A07_14750 [QPF74049.1]
GT102
  G8A07_09440 (fragment) [QPF73121.1]
GT104
  G8A07_17210 (EarP) [QPF76671.1]
GT119
  G8A07_22005 (FtsW) [QPF75330.1]
  G8A07_26305 (RodA) [QPF76091.1]
GT121
  G8A07_12715 [QPF73698.1]
GTnc
  G8A07_13100 [QPF73770.1]
  G8A07_13110 [QPF73772.1]
  G8A07_12675 [QPF73692.1]
PLnc
  G8A07_01485 [QPF71732.1]
CE4
  G8A07_21160 (PuuE) [QPF75176.1]
CE9
  G8A07_03755 (NagA) [QPF72132.1]
  G8A07_00195 (NagA) [QPF71493.1]
CE11
  G8A07_21960 [QPF75321.1]
AA10+CBM73
  G8A07_08765 (GbpA) [QPF73008.1]
CBM5
  G8A07_05545 [QPF72448.1]
  G8A07_05050 [QPF72362.1]
CBM5+GH18
  G8A07_10920 [QPF73378.1]
  G8A07_10925 [QPF73379.1]
CBM5+GH19
  G8A07_10930 [QPF76553.1]
CBM13
  G8A07_05660 [QPF76441.1]
CBM50
  G8A07_18220 [QPF74663.1]
  G8A07_17085 [QPF74462.1]
  G8A07_18375 [QPF74691.1]
  G8A07_23840 [QPF75646.1]
  G8A07_04630 [QPF72286.1]

The entry described above is Roseateles sp. DAIF2.